UDP-N-acetyl-alpha-D-glucosamine biosynthesis in Candidatus Purcelliella pentastirinorum

Class: Nucleotide-sugar biosynthesis. Proteins placed by automatic annotation (unreviewed entries).

Sub-pathway: UDP-N-acetyl-alpha-D-glucosamine from N-acetyl-alpha-D-glucosamine 1-phosphate
Step 1 of 1: UDP-N-acetylglucosamine diphosphorylase (EC 2.7.7.23); glucosamine-1-phosphate N-acetyltransferase (EC 2.3.1.157). Genes: glmU (C9I82_243, A0A346DZQ4)
  N-acetyl-alpha-D-glucosamine 1-phosphate + UTP + H(+) = UDP-N-acetyl-alpha-D-glucosamine + diphosphate [RHEA:13509]
  alpha-D-glucosamine 1-phosphate + acetyl-CoA = N-acetyl-alpha-D-glucosamine 1-phosphate + CoA + H(+) [RHEA:13725]
